Pathway: Phenylalanine, tyrosine and tryptophan biosynthesis - Penicillium rubens
KEGG pathway pcs00400
Organism: Penicillium rubens (Eukaryotes > Fungi > Ascomycetes > Eurotiomycetes)
Genes are placed on KEGG's reference pathway by orthology. The organism may not use every step.
Class: Metabolism > Amino acid metabolism

Shikimate pathway, phosphoenolpyruvate + erythrose-4P => chorismate (module M00022, complete in this genome)
1) Phosphoenolpyruvate + D-Erythrose 4-phosphate => 2-Dehydro-3-deoxy-D-arabino-heptonate 7-phosphate. Phosphoenolpyruvate + D-Erythrose 4-phosphate + H2O <=> 2-Dehydro-3-deoxy-D-arabino-heptonate 7-phosphate + Orthophosphate (R01826, EC 2.5.1.54). Catalysed by 3-deoxy-7-phosphoheptulonate synthase: N7525_000699, N7525_004162, N7525_006957.
2) 2-Dehydro-3-deoxy-D-arabino-heptonate 7-phosphate => 3-Dehydroquinate. 2-Dehydro-3-deoxy-D-arabino-heptonate 7-phosphate <=> 3-Dehydroquinate + Orthophosphate (R03083, EC 4.2.3.4). Catalysed by pentafunctional AROM polypeptide: N7525_010542.
3) 3-Dehydroquinate <=> 3-Dehydroshikimate. 3-Dehydroquinate <=> 3-Dehydroshikimate + H2O (R03084, EC 4.2.1.10). Catalysed by 3-dehydroquinate dehydratase I: N7525_004608; 3-dehydroquinate dehydratase II: N7525_003328; pentafunctional AROM polypeptide: N7525_010542.
4) 3-Dehydroshikimate <=> Shikimate. Shikimate + NADP+ <=> 3-Dehydroshikimate + NADPH + H+ (R02413, EC 1.1.1.25). Catalysed by pentafunctional AROM polypeptide: N7525_010542.
5) Shikimate => Shikimate 3-phosphate. ATP + Shikimate <=> ADP + Shikimate 3-phosphate (R02412, EC 2.7.1.71). Catalysed by pentafunctional AROM polypeptide: N7525_010542.
6) Shikimate 3-phosphate <=> 5-O-(1-Carboxyvinyl)-3-phosphoshikimate. Phosphoenolpyruvate + Shikimate 3-phosphate <=> Orthophosphate + 5-O-(1-Carboxyvinyl)-3-phosphoshikimate (R03460, EC 2.5.1.19). Catalysed by pentafunctional AROM polypeptide: N7525_010542.
7) 5-O-(1-Carboxyvinyl)-3-phosphoshikimate => Chorismate. 5-O-(1-Carboxyvinyl)-3-phosphoshikimate <=> Chorismate + Orthophosphate (R01714, EC 4.2.3.5). Catalysed by chorismate synthase: N7525_000201.

Tryptophan biosynthesis, chorismate => tryptophan (module M00023, complete in this genome)
1) Chorismate => Anthranilate. Chorismate + Ammonia <=> Anthranilate + Pyruvate + H2O (R00985, EC 4.1.3.27). Catalysed by anthranilate synthase component I: N7525_005780; anthranilate synthase / indole-3-glycerol phosphate synthase / phosphoribosylanthranilate isomerase: N7525_002940. Alternatively: Chorismate + L-Glutamine <=> Anthranilate + Pyruvate + L-Glutamate (R00986, EC 4.1.3.27). Catalysed by anthranilate synthase component I: N7525_005780; anthranilate synthase / indole-3-glycerol phosphate synthase / phosphoribosylanthranilate isomerase: N7525_002940.
2) Anthranilate <=> N-(5-Phospho-D-ribosyl)anthranilate. N-(5-Phospho-D-ribosyl)anthranilate + Diphosphate <=> Anthranilate + 5-Phospho-alpha-D-ribose 1-diphosphate (R01073, EC 2.4.2.18). Catalysed by anthranilate phosphoribosyltransferase: N7525_005708.
3) N-(5-Phospho-D-ribosyl)anthranilate <=> 1-(2-Carboxyphenylamino)-1-deoxy-D-ribulose 5-phosphate (R03509, EC 5.3.1.24). Catalysed by anthranilate synthase / indole-3-glycerol phosphate synthase / phosphoribosylanthranilate isomerase: N7525_002940.
4) 1-(2-Carboxyphenylamino)-1-deoxy-D-ribulose 5-phosphate <=> Indoleglycerol phosphate. 1-(2-Carboxyphenylamino)-1-deoxy-D-ribulose 5-phosphate <=> Indoleglycerol phosphate + CO2 + H2O (R03508, EC 4.1.1.48). Catalysed by anthranilate synthase / indole-3-glycerol phosphate synthase / phosphoribosylanthranilate isomerase: N7525_002940.
5) Indoleglycerol phosphate <=> L-Tryptophan. L-Serine + Indoleglycerol phosphate <=> L-Tryptophan + D-Glyceraldehyde 3-phosphate + H2O (R02722, EC 4.2.1.20). Catalysed by tryptophan synthase: N7525_005023, N7525_006092, N7525_006869.

Phenylalanine biosynthesis, chorismate => phenylpyruvate => phenylalanine (module M00024, complete in this genome)
1) Chorismate <=> Prephenate (R01715, EC 5.4.99.5). Catalysed by chorismate mutase: N7525_007286.
2) Prephenate => Phenylpyruvate. Prephenate <=> Phenylpyruvate + H2O + CO2 (R01373, EC 4.2.1.51). Catalysed by prephenate dehydratase: N7525_008532.
3) Phenylpyruvate <=> L-Phenylalanine. L-Phenylalanine + 2-Oxoglutarate <=> Phenylpyruvate + L-Glutamate (R00694, EC 2.6.1.1, 2.6.1.5, 2.6.1.57, 2.6.1.9). Catalysed by histidinol-phosphate aminotransferase: N7525_010498; aromatic amino acid aminotransferase I / 2-aminoadipate transaminase: N7525_001399; aspartate aminotransferase, cytoplasmic: N7525_004008, N7525_004077, N7525_004417, N7525_011370; aspartate aminotransferase, mitochondrial: N7525_005053.

Tyrosine biosynthesis, chorismate => HPP => tyrosine (module M00025, complete in this genome)
1) Chorismate <=> Prephenate. Reaction R01715 (N7525_007286), as in step 1 of module M00024.
2) Prephenate <=> 3-(4-Hydroxyphenyl)pyruvate. Prephenate + NADP+ <=> 3-(4-Hydroxyphenyl)pyruvate + CO2 + NADPH + H+ (R01730, EC 1.3.1.13). Catalysed by prephenate dehydrogenase (NADP+): N7525_004303.
3) 3-(4-Hydroxyphenyl)pyruvate <=> L-Tyrosine. L-Tyrosine + 2-Oxoglutarate <=> 3-(4-Hydroxyphenyl)pyruvate + L-Glutamate (R00734, EC 2.6.1.1, 2.6.1.5, 2.6.1.57, 2.6.1.9). Catalysed by histidinol-phosphate aminotransferase: N7525_010498; aromatic amino acid aminotransferase I / 2-aminoadipate transaminase: N7525_001399; aspartate aminotransferase, cytoplasmic: N7525_004008, N7525_004077, N7525_004417, N7525_011370; aspartate aminotransferase, mitochondrial: N7525_005053.

Further reactions
* L-Arogenate => L-Phenylalanine. L-Arogenate <=> L-Phenylalanine + H2O + CO2 (R00691, EC 4.2.1.51). Catalysed by prephenate dehydratase: N7525_008532.
* 3-Dehydroshikimate => 3,4-Dihydroxybenzoate. 3-Dehydroshikimate <=> 3,4-Dihydroxybenzoate + H2O (R01627, EC 4.2.1.118). Catalysed by 3-dehydroshikimate dehydratase: N7525_001281, N7525_003337, N7525_003939, N7525_007849.
* L-Phenylalanine => Phenylpyruvate. L-Phenylalanine + H2O + Oxygen <=> Phenylpyruvate + Ammonia + Hydrogen peroxide (R00689, EC 1.4.3.2). Catalysed by L-amino-acid oxidase: N7525_009889, N7525_011303.
* L-Tyrosine => 3-(4-Hydroxyphenyl)pyruvate. L-Tyrosine + H2O + Oxygen <=> 3-(4-Hydroxyphenyl)pyruvate + Ammonia + Hydrogen peroxide (R00729, EC 1.4.3.2). Catalysed by L-amino-acid oxidase: N7525_009889, N7525_011303.
* Quinate <=> 3-Dehydroquinate. Quinate + NAD+ <=> 3-Dehydroquinate + NADH + H+ (R01872, EC 1.1.1.24). Catalysed by quinate dehydrogenase: N7525_003333.

Modules complete in this genome
* Shikimate pathway, phosphoenolpyruvate + erythrose-4P => chorismate (M00022)
* Tryptophan biosynthesis, chorismate => tryptophan (M00023)
* Phenylalanine biosynthesis, chorismate => phenylpyruvate => phenylalanine (M00024)
* Tyrosine biosynthesis, chorismate => HPP => tyrosine (M00025)
